One subsystem of AGORA2 Proteus vulgaris CICC, a genome-scale metabolic model of Proteus vulgaris CICC, version 2.01: 297 reactions (part 2 of 2).
Reactions are grouped by the subsystem they have in other AGORA2 strains.

- ATP [cytoplasm] + Glycyl-L-methionine [periplasm] + H2O [cytoplasm] -> ADP [cytoplasm] + Glycyl-L-methionine [cytoplasm] + H+ [cytoplasm] + phosphate [cytoplasm]. Glycyl-L-methionine transport via ABC system, periplasmatic, no gene assigned.
- Glycylphenylalanine [extracellular] <-> Glycylphenylalanine [periplasm]. Glycylphenylalanine diffusion extracellular to periplasm, no gene assigned.
- ATP [cytoplasm] + Glycylphenylalanine [periplasm] + H2O [cytoplasm] -> ADP [cytoplasm] + Glycylphenylalanine [cytoplasm] + H+ [cytoplasm] + phosphate [cytoplasm]. Glycyl-L-phenylalanine transport via ABC system, periplasmatic, no gene assigned.
- Glycylproline [extracellular] <-> Glycylproline [periplasm]. Glycylproline diffusion extracellular to periplasm, no gene assigned.
- ATP [cytoplasm] + Glycylproline [periplasm] + H2O [cytoplasm] -> ADP [cytoplasm] + Glycylproline [cytoplasm] + H+ [cytoplasm] + phosphate [cytoplasm]. Glycyl-L-proline transport via ABC system, periplasmatic, no gene assigned.
- Glycyl-L-tyrosine [extracellular] <-> Glycyl-L-tyrosine [periplasm]. Glycyl-L-tyrosine diffusion extracellular to periplasm, no gene assigned.
- ATP [cytoplasm] + Glycyl-L-tyrosine [periplasm] + H2O [cytoplasm] -> ADP [cytoplasm] + Glycyl-L-tyrosine [cytoplasm] + H+ [cytoplasm] + phosphate [cytoplasm]. Glycyl-L-tyrosine transport via ABC system, periplasmatic, no gene assigned.
- Glycine [extracellular] <-> Glycine [periplasm]. Glycine diffusion extracellular to periplasm, no gene assigned.
- Glycine [periplasm] + H+ [periplasm] <-> Glycine [cytoplasm] + H+ [cytoplasm]. Glycine Reversible Transport via Proton Symport, periplasmatic, no gene assigned.
- Guanosine [extracellular] <-> Guanosine [periplasm]. Guanosine diffusion extracellular to periplasm, no gene assigned.
- Guanosine [periplasm] + H+ [periplasm] <-> Guanosine [cytoplasm] + H+ [cytoplasm]. Guanosine Transport in via Proton Symport Reversible, periplasmatic, no gene assigned.
- H2O [extracellular] <-> H2O [periplasm]. Water diffusion extracellular to periplasm, no gene assigned.
- H2O [periplasm] <-> H2O [cytoplasm]. H2O Transport via Diffusion, periplasmatic, no gene assigned.
- Hydrogen sulfide [extracellular] <-> Hydrogen sulfide [periplasm]. Hydrogen sulfide diffusion extracellular to periplasm, no gene assigned.
- Hydrogen sulfide [periplasm] <-> Hydrogen sulfide [cytoplasm]. h2s transport (diffusion), periplasmatic, no gene assigned.
- Hexadecanoate (n-C16:0) [extracellular] <-> Hexadecanoate (n-C16:0) [periplasm]. Hexadecanoate (n-C16:0) diffusion extracellular to periplasm, no gene assigned.
- H+ [periplasm] + Hexadecanoate (n-C16:0) [periplasm] -> H+ [cytoplasm] + Hexadecanoate (n-C16:0) [cytoplasm]. Hexadecanoate transport via proton symport, periplasmatic, no gene assigned.
- ATP [cytoplasm] + H2O [cytoplasm] + Hg2+ [cytoplasm] -> ADP [cytoplasm] + H+ [cytoplasm] + Hg2+ [periplasm] + phosphate [cytoplasm]. Mercury (Hg+2) ABC transporter, periplasmatic, no gene assigned.
- Hg2+ [extracellular] <-> Hg2+ [periplasm]. Hg2+ diffusion extracellular to periplasm, no gene assigned.
- Hypoxanthine [extracellular] <-> Hypoxanthine [periplasm]. Hypoxanthine diffusion extracellular to periplasm, no gene assigned.
- Hypoxanthine [periplasm] -> Hypoxanthine [cytoplasm]. Hypoxanthine transport irreversible, periplasmatic, no gene assigned.
- H+ [extracellular] <-> H+ [periplasm]. proton diffusion extracellular to periplasm, no gene assigned.
- L-isoleucine [extracellular] <-> L-isoleucine [periplasm]. L-isoleucine diffusion extracellular to periplasm, no gene assigned.
- H+ [periplasm] + L-isoleucine [periplasm] <-> H+ [cytoplasm] + L-isoleucine [cytoplasm]. L-isoleucine reversible transport via proton symport, periplasmatic, no gene assigned.
- Indole [extracellular] <-> Indole [periplasm]. Indole diffusion extracellular to periplasm, no gene assigned.
- H+ [periplasm] + Indole [periplasm] <-> H+ [cytoplasm] + Indole [cytoplasm]. Indole transport via proton symport, reversible, periplasmatic, no gene assigned.
- Inosine [extracellular] <-> Inosine [periplasm]. Inosine diffusion extracellular to periplasm, no gene assigned.
- H+ [periplasm] + Inosine [periplasm] <-> H+ [cytoplasm] + Inosine [cytoplasm]. Inosine Transport in via Proton Symport, Reversible, periplasmatic, no gene assigned.
- D-lactate [extracellular] <-> D-lactate [periplasm]. D-lactate diffusion extracellular to periplasm, no gene assigned.
- H+ [periplasm] + D-lactate [periplasm] <-> H+ [cytoplasm] + D-lactate [cytoplasm]. D-Lactate Transport via Proton Symport, periplasmatic, no gene assigned.
- L-lactate [extracellular] <-> L-lactate [periplasm]. L-lactate diffusion extracellular to periplasm, no gene assigned.
- H+ [periplasm] + L-lactate [periplasm] <-> H+ [cytoplasm] + L-lactate [cytoplasm]. L-Lactate Reversible Transport via Proton Symport, periplasmatic, no gene assigned.
- L-leucine [extracellular] <-> L-leucine [periplasm]. L-leucine diffusion extracellular to periplasm, no gene assigned.
- H+ [periplasm] + L-leucine [periplasm] <-> H+ [cytoplasm] + L-leucine [cytoplasm]. L-leucine reversible transport via proton symport, periplasmatic, no gene assigned.
- L-lysine [extracellular] <-> L-lysine [periplasm]. L-lysine diffusion extracellular to periplasm, no gene assigned.
- H+ [periplasm] + L-lysine [periplasm] <-> H+ [cytoplasm] + L-lysine [cytoplasm]. L-lysine reversible transport via proton symport, periplasmatic, no gene assigned.
- H+ [periplasm] + L-lysine [cytoplasm] -> H+ [cytoplasm] + L-lysine [periplasm]. L-lysine transport out via proton antiport (cytoplasm to extracellular), periplasmatic, no gene assigned.
- Maltose [extracellular] <-> Maltose [periplasm]. Maltose diffusion extracellular to periplasm, no gene assigned.
- ATP [cytoplasm] + H2O [cytoplasm] + Maltose [periplasm] -> ADP [cytoplasm] + H+ [cytoplasm] + Maltose [cytoplasm] + phosphate [cytoplasm]. maltose transport via ABC system, periplasmatic (EC 3.6.3.19), no gene assigned.
- Maltose [periplasm] + Phosphoenolpyruvate [cytoplasm] -> Maltose 6-phosphate [cytoplasm] + Pyruvate [cytoplasm]. maltose transport via PEP:Pyr PTS, periplasmatic, no gene assigned.
- L-malate [extracellular] <-> L-malate [periplasm]. (S)-malate(2-) diffusion extracellular to periplasm, no gene assigned.
- L-malate [periplasm] + Sodium [periplasm] <-> L-malate [cytoplasm] + Sodium [cytoplasm]. na1[c]/malate symporter, periplasmatic, no gene assigned.
- H+ [periplasm] + L-malate [periplasm] <-> H+ [cytoplasm] + L-malate [cytoplasm]. L-malate reversible transport via proton symport, periplasmatic, no gene assigned.
- 2 H+ [periplasm] + L-malate [periplasm] -> 2 H+ [cytoplasm] + L-malate [cytoplasm]. Malate transport via proton symport (2 H), periplasmatic, no gene assigned.
- D-Mannose [extracellular] <-> D-Mannose [periplasm]. D-Mannose diffusion extracellular to periplasm, no gene assigned.
- D-Mannose [periplasm] + Phosphoenolpyruvate [cytoplasm] -> D-Mannose 6-phosphate [cytoplasm] + Pyruvate [cytoplasm]. D-mannose transport via PEP:Pyr PTS, periplasmatic, no gene assigned.
- L-methionyl-L-alanine [extracellular] <-> L-methionyl-L-alanine [periplasm]. L-methionyl-L-alanine diffusion extracellular to periplasm, no gene assigned.
- ATP [cytoplasm] + H2O [cytoplasm] + L-methionyl-L-alanine [periplasm] -> ADP [cytoplasm] + H+ [cytoplasm] + L-methionyl-L-alanine [cytoplasm] + phosphate [cytoplasm]. L-methionyl-L-alanine transport via ABC system, periplasmatic, no gene assigned.
- L-methionine-R-sulfoxide [extracellular] <-> L-methionine-R-sulfoxide [periplasm]. L-methionine-R-sulfoxide diffusion extracellular to periplasm, no gene assigned.
- ATP [cytoplasm] + H2O [cytoplasm] + L-methionine-R-sulfoxide [periplasm] -> ADP [cytoplasm] + H+ [cytoplasm] + L-methionine-R-sulfoxide [cytoplasm] + phosphate [cytoplasm]. L-methionine R-oxide transport via ABC system, periplasmatic, no gene assigned.
- L-Methionine Sulfoxide [extracellular] <-> L-Methionine Sulfoxide [periplasm]. L-Methionine Sulfoxide diffusion extracellular to periplasm, no gene assigned.
- ATP [cytoplasm] + H2O [cytoplasm] + L-Methionine Sulfoxide [periplasm] -> ADP [cytoplasm] + H+ [cytoplasm] + L-Methionine Sulfoxide [cytoplasm] + phosphate [cytoplasm]. L-methionine S-oxide transport via ABC system, periplasmatic, no gene assigned.
- D-Methionine [extracellular] <-> D-Methionine [periplasm]. D-Methionine diffusion extracellular to periplasm, no gene assigned.
- ATP [cytoplasm] + H2O [cytoplasm] + D-Methionine [periplasm] -> ADP [cytoplasm] + H+ [cytoplasm] + D-Methionine [cytoplasm] + phosphate [cytoplasm]. D-methionine transport via ABC system, periplasmatic, no gene assigned.
- L-methionine [extracellular] <-> L-methionine [periplasm]. L-methionine diffusion extracellular to periplasm, no gene assigned.
- ATP [cytoplasm] + H2O [cytoplasm] + L-methionine [periplasm] -> ADP [cytoplasm] + H+ [cytoplasm] + L-methionine [cytoplasm] + phosphate [cytoplasm]. L-methionine transport via ABC system, periplasmatic, no gene assigned.
- magnesium [extracellular] <-> magnesium [periplasm]. magnesium diffusion extracellular to periplasm, no gene assigned.
- ATP [cytoplasm] + H2O [cytoplasm] + magnesium [periplasm] -> ADP [cytoplasm] + H+ [cytoplasm] + magnesium [cytoplasm] + phosphate [cytoplasm]. magnesium transport via ABC system, periplasmatic, no gene assigned.
- magnesium [cytoplasm] <-> magnesium [periplasm]. magnesium transport in/out via permease (no H+), periplasmatic, no gene assigned.
- Mn2+ [extracellular] <-> Mn2+ [periplasm]. Mn2+ diffusion extracellular to periplasm, no gene assigned.
- ATP [cytoplasm] + H2O [cytoplasm] + Mn2+ [periplasm] -> ADP [cytoplasm] + H+ [cytoplasm] + Mn2+ [cytoplasm] + phosphate [cytoplasm]. manganese transport via ABC system, periplasmatic, no gene assigned.
- D-Mannitol [extracellular] <-> D-Mannitol [periplasm]. D-Mannitol diffusion extracellular to periplasm, no gene assigned.
- D-Mannitol [periplasm] + Phosphoenolpyruvate [cytoplasm] -> D-Mannitol 1-phosphate [cytoplasm] + Pyruvate [cytoplasm]. mannitol transport via PEP:Pyr PTS, periplasmatic, no gene assigned.
- Sodium [extracellular] <-> Sodium [periplasm]. Sodium diffusion extracellular to periplasm, no gene assigned.
- H+ [periplasm] + Sodium [cytoplasm] -> H+ [cytoplasm] + Sodium [periplasm]. sodium transport out via proton antiport, periplasmatic, no gene assigned.
- Ammonium [periplasm] <-> Ammonium [cytoplasm]. Transport of Ammonium ion, periplasmatic, no gene assigned.
- Ammonium [extracellular] <-> Ammonium [periplasm]. Ammonium diffusion extracellular to periplasm, no gene assigned.
- NMN [extracellular] <-> NMN [periplasm]. NMN diffusion extracellular to periplasm, no gene assigned.
- NMN [periplasm] -> NMN [cytoplasm]. NMN permease, periplasmatic, no gene assigned.
- Nitrite [extracellular] <-> Nitrite [periplasm]. Nitrite diffusion extracellular to periplasm, no gene assigned.
- H+ [periplasm] + Nitrite [periplasm] <-> H+ [cytoplasm] + Nitrite [cytoplasm]. nitrite transport in via proton symport, reversible, periplasmatic, no gene assigned.
- Nitrate [extracellular] <-> Nitrate [periplasm]. Nitrate diffusion extracellular to periplasm, no gene assigned.
- H+ [periplasm] + Nitrate [periplasm] -> H+ [cytoplasm] + Nitrate [cytoplasm]. nitrate transport in via proton symport, periplasmatic, no gene assigned.
- O2 [periplasm] -> O2 [cytoplasm]. O2 transport in via diffusion, periplasmatic, no gene assigned.
- O2 [extracellular] <-> O2 [periplasm]. O2 diffusion extracellular to periplasm, no gene assigned.
- octadecanoate (n-C18:0) [extracellular] <-> octadecanoate (n-C18:0) [periplasm]. octadecanoate (n-C18:0) diffusion extracellular to periplasm, no gene assigned.
- H+ [periplasm] + octadecanoate (n-C18:0) [periplasm] -> H+ [cytoplasm] + octadecanoate (n-C18:0) [cytoplasm]. Octadecanoate transport via proton symport, periplasmatic, no gene assigned.
- oxalate(2-) [cytoplasm] -> oxalate(2-) [periplasm]. Oxalate secretion by diffusion, periplasmatic, no gene assigned.
- oxalate(2-) [extracellular] <-> oxalate(2-) [periplasm]. oxalate(2-) diffusion extracellular to periplasm, no gene assigned.
- Lead [extracellular] <-> Lead [periplasm]. Lead diffusion extracellular to periplasm, no gene assigned.
- ATP [cytoplasm] + H2O [cytoplasm] + Lead [cytoplasm] -> ADP [cytoplasm] + H+ [cytoplasm] + Lead [periplasm] + phosphate [cytoplasm]. Lead (Pb+2) ABC transporter, periplasmatic, no gene assigned.
- Protoheme [extracellular] <-> Protoheme [periplasm]. Protoheme diffusion extracellular to periplasm, no gene assigned.
- ATP [cytoplasm] + H2O [cytoplasm] + Protoheme [periplasm] -> ADP [cytoplasm] + H+ [cytoplasm] + Protoheme [cytoplasm] + phosphate [cytoplasm]. Heme transport via ABC system, periplasmatic, no gene assigned.
- L-phenylalanine [extracellular] <-> L-phenylalanine [periplasm]. L-phenylalanine diffusion extracellular to periplasm, no gene assigned.
- H+ [periplasm] + L-phenylalanine [periplasm] <-> H+ [cytoplasm] + L-phenylalanine [cytoplasm]. L-phenylalanine reversible transport via proton symport, periplasmatic, no gene assigned.
- ATP [cytoplasm] + H2O [cytoplasm] + phosphate [periplasm] -> ADP [cytoplasm] + H+ [cytoplasm] + 2 phosphate [cytoplasm]. phosphate transport via ABC system, periplasmatic, no gene assigned.
- H+ [periplasm] + phosphate [periplasm] -> H+ [cytoplasm] + phosphate [cytoplasm]. PIt6b irreversible, periplasmatic, no gene assigned.
- 3 Sodium [periplasm] + phosphate [periplasm] -> 3 Sodium [cytoplasm] + phosphate [cytoplasm]. PIt7ir, periplasmatic, no gene assigned.
- phosphate [extracellular] <-> phosphate [periplasm]. hydrogenphosphate diffusion extracellular to periplasm, no gene assigned.
- (R)-Pantothenate [extracellular] <-> (R)-Pantothenate [periplasm]. (R)-Pantothenate diffusion extracellular to periplasm, no gene assigned.
- Sodium [periplasm] + (R)-Pantothenate [periplasm] -> Sodium [cytoplasm] + (R)-Pantothenate [cytoplasm]. Pantothenate sodium symporter, periplasmatic, no gene assigned.
- Diphosphate [cytoplasm] -> Diphosphate [periplasm]. Diphosphate exporter, periplasmatic, no gene assigned.
- Diphosphate [extracellular] <-> Diphosphate [periplasm]. Diphosphate diffusion extracellular to periplasm, no gene assigned.
- Phenylpropanoate [extracellular] <-> Phenylpropanoate [periplasm]. Phenylpropanoate diffusion extracellular to periplasm, no gene assigned.
- H+ [periplasm] + Phenylpropanoate [periplasm] <-> H+ [cytoplasm] + Phenylpropanoate [cytoplasm]. 3-phenylpropionate transport via proton symport, reversible, periplasmatic, no gene assigned.
- L-proline [extracellular] <-> L-proline [periplasm]. L-proline diffusion extracellular to periplasm, no gene assigned.
- L-proline [periplasm] <-> L-proline [cytoplasm]. Transport of Proline via Pat4, periplasmatic, no gene assigned.
- ATP [cytoplasm] + H2O [cytoplasm] + L-proline [periplasm] -> ADP [cytoplasm] + H+ [cytoplasm] + phosphate [cytoplasm] + L-proline [cytoplasm]. L-proline transport via ABC system, periplasmatic, no gene assigned.
- H+ [periplasm] + L-proline [periplasm] -> H+ [cytoplasm] + L-proline [cytoplasm]. L proline transport in via proton symport, periplasmatic, no gene assigned.
- Sodium [periplasm] + L-proline [periplasm] -> Sodium [cytoplasm] + L-proline [cytoplasm]. Na+/Proline-L Symporter, periplasmatic, no gene assigned.
- Putrescine [extracellular] <-> Putrescine [periplasm]. Putrescine diffusion extracellular to periplasm, no gene assigned.
- ATP [cytoplasm] + H2O [cytoplasm] + Putrescine [periplasm] -> ADP [cytoplasm] + H+ [cytoplasm] + phosphate [cytoplasm] + Putrescine [cytoplasm]. Putrescine-ABC transport, periplasmatic (EC 3.6.3.31), no gene assigned.
- D-ribose [extracellular] <-> D-ribose [periplasm]. D-ribose diffusion extracellular to periplasm, no gene assigned.
- ATP [cytoplasm] + H2O [cytoplasm] + D-ribose [periplasm] -> ADP [cytoplasm] + H+ [cytoplasm] + phosphate [cytoplasm] + D-ribose [cytoplasm]. D-ribose transport via ABC system, periplasmatic (EC 3.6.3.17), no gene assigned.
- ATP [cytoplasm] + H2O [cytoplasm] + D-ribose [cytoplasm] -> ADP [cytoplasm] + H+ [cytoplasm] + phosphate [cytoplasm] + D-ribose [periplasm]. D-ribose transport out via ABC system, periplasmatic, no gene assigned.
- Salicin [extracellular] <-> Salicin [periplasm]. Salicin diffusion extracellular to periplasm, no gene assigned.
- Phosphoenolpyruvate [cytoplasm] + Salicin [periplasm] -> Pyruvate [cytoplasm] + Salicin 6-phosphate [cytoplasm]. salicin transport via PEP:Pyr PTS, periplasmatic, no gene assigned.
- D-glucitol [extracellular] <-> D-glucitol [periplasm]. D-glucitol diffusion extracellular to periplasm, no gene assigned.
- Phosphoenolpyruvate [cytoplasm] + D-glucitol [periplasm] -> Pyruvate [cytoplasm] + D-Sorbitol 6-phosphate [cytoplasm]. D sorbitol transport via PEPPyr PTS, periplasmatic, no gene assigned.
- D-serine [extracellular] <-> D-serine [periplasm]. D-serine diffusion extracellular to periplasm, no gene assigned.
- H+ [periplasm] + D-serine [periplasm] <-> H+ [cytoplasm] + D-serine [cytoplasm]. d_Serine transport via proton symport, periplasmatic, no gene assigned.
- L-serine [extracellular] <-> L-serine [periplasm]. L-serine diffusion extracellular to periplasm, no gene assigned.
- H+ [periplasm] + L-serine [periplasm] <-> H+ [cytoplasm] + L-serine [cytoplasm]. L-serine reversible transport via proton symport, periplasmatic, no gene assigned.
- Siroheme [extracellular] <-> Siroheme [periplasm]. Siroheme diffusion extracellular to periplasm, no gene assigned.
- ATP [cytoplasm] + H2O [cytoplasm] + Siroheme [periplasm] -> ADP [cytoplasm] + H+ [cytoplasm] + phosphate [cytoplasm] + Siroheme [cytoplasm]. Siroheme transport via ABC system, periplasmatic, no gene assigned.
- sulfate [extracellular] <-> sulfate [periplasm]. sulfate diffusion extracellular to periplasm, no gene assigned.
- ATP [cytoplasm] + H2O [cytoplasm] + sulfate [periplasm] -> ADP [cytoplasm] + H+ [cytoplasm] + phosphate [cytoplasm] + sulfate [cytoplasm]. sulfate transport via ABC system, periplasmatic (EC 3.6.3.25), no gene assigned.
- Spermidine [extracellular] <-> Spermidine [periplasm]. Spermidine diffusion extracellular to periplasm, no gene assigned.
- ATP [cytoplasm] + H2O [cytoplasm] + Spermidine [periplasm] -> ADP [cytoplasm] + H+ [cytoplasm] + phosphate [cytoplasm] + Spermidine [cytoplasm]. spermidine transport via ABC system, periplasmatic (EC 3.6.3.31), no gene assigned.
- Succinate [extracellular] <-> Succinate [periplasm]. Succinate diffusion extracellular to periplasm, no gene assigned.
- 2 H+ [periplasm] + Succinate [periplasm] -> 2 H+ [cytoplasm] + Succinate [cytoplasm]. succinate transport via proton symport (2 H), periplasmatic, no gene assigned.
- H+ [periplasm] + Succinate [periplasm] <-> H+ [cytoplasm] + Succinate [cytoplasm]. succinate transport via proton symport, periplasmatic, no gene assigned.
- 3 H+ [periplasm] + Succinate [periplasm] -> 3 H+ [cytoplasm] + Succinate [cytoplasm]. Succintate transport via proton symport (3 H), periplasmatic, no gene assigned.
- Sucrose [extracellular] <-> Sucrose [periplasm]. Sucrose diffusion extracellular to periplasm, no gene assigned.
- Phosphoenolpyruvate [cytoplasm] + Sucrose [periplasm] -> Pyruvate [cytoplasm] + Sucrose 6-phosphate [cytoplasm]. sucrose transport via PEP:Pyr PTS, periplasmatic, no gene assigned.
- Thiamin [extracellular] <-> Thiamin [periplasm]. Thiamin diffusion extracellular to periplasm, no gene assigned.
- ATP [cytoplasm] + H2O [cytoplasm] + Thiamin [periplasm] -> ADP [cytoplasm] + H+ [cytoplasm] + phosphate [cytoplasm] + Thiamin [cytoplasm]. thiamine transport via ABC system, periplasmatic, no gene assigned.
- Thymidine [extracellular] <-> Thymidine [periplasm]. Thymidine diffusion extracellular to periplasm, no gene assigned.
- H+ [periplasm] + Thymidine [periplasm] <-> H+ [cytoplasm] + Thymidine [cytoplasm]. Thymidine Transport in via Proton Symport Reversible, periplasmatic, no gene assigned.
- Trehalose [extracellular] <-> Trehalose [periplasm]. Trehalose diffusion extracellular to periplasm, no gene assigned.
- Phosphoenolpyruvate [cytoplasm] + Trehalose [periplasm] -> Pyruvate [cytoplasm] + alpha,alpha-Trehalose 6-phosphate [cytoplasm]. trehalose transport via PEP:Pyr PTS, periplasmatic (EC 2.7.1.69), no gene assigned.
- L-tryptophan [extracellular] <-> L-tryptophan [periplasm]. L-tryptophan diffusion extracellular to periplasm, no gene assigned.
- H+ [periplasm] + L-tryptophan [periplasm] <-> H+ [cytoplasm] + L-tryptophan [cytoplasm]. L-tryptophan reversible transport via proton symport, periplasmatic, no gene assigned.
- thiosulfate(2-) [extracellular] <-> thiosulfate(2-) [periplasm]. thiosulfate(2-) diffusion extracellular to periplasm, no gene assigned.
- ATP [cytoplasm] + H2O [cytoplasm] + thiosulfate(2-) [periplasm] -> ADP [cytoplasm] + H+ [cytoplasm] + phosphate [cytoplasm] + thiosulfate(2-) [cytoplasm]. thiosulfate transport via ABC system, periplasmatic (EC 3.6.3.25), no gene assigned.
- tetradecanoate (n-C14:0) [extracellular] <-> tetradecanoate (n-C14:0) [periplasm]. tetradecanoate (n-C14:0) diffusion extracellular to periplasm, no gene assigned.
- H+ [periplasm] + tetradecanoate (n-C14:0) [periplasm] -> H+ [cytoplasm] + tetradecanoate (n-C14:0) [cytoplasm]. Tetradecanoate transport via proton symport, periplasmatic, no gene assigned.
- L-tyrosine [extracellular] <-> L-tyrosine [periplasm]. L-tyrosine diffusion extracellular to periplasm, no gene assigned.
- H+ [periplasm] + L-tyrosine [periplasm] <-> H+ [cytoplasm] + L-tyrosine [cytoplasm]. L-tyrosine reversible transport via proton symport, periplasmatic, no gene assigned.
- uracil [extracellular] <-> uracil [periplasm]. uracil diffusion extracellular to periplasm, no gene assigned.
- H+ [periplasm] + uracil [periplasm] -> H+ [cytoplasm] + uracil [cytoplasm]. uracil transport in via proton symport, periplasmatic, no gene assigned.
- Uridine [extracellular] <-> Uridine [periplasm]. Uridine diffusion extracellular to periplasm, no gene assigned.
- H+ [periplasm] + Uridine [periplasm] <-> H+ [cytoplasm] + Uridine [cytoplasm]. Uridine Transport in via Proton Symport Reversible, periplasmatic, no gene assigned.
- L-valine [extracellular] <-> L-valine [periplasm]. L-valine diffusion extracellular to periplasm, no gene assigned.
- H+ [periplasm] + L-valine [periplasm] <-> H+ [cytoplasm] + L-valine [cytoplasm]. L-valine reversible transport via proton symport, periplasmatic, no gene assigned.
- Xanthine [extracellular] <-> Xanthine [periplasm]. Xanthine diffusion extracellular to periplasm, no gene assigned.
- H+ [periplasm] + Xanthine [periplasm] -> H+ [cytoplasm] + Xanthine [cytoplasm]. xanthine transport in via proton symport, periplasmatic, no gene assigned.
- xanthosine [extracellular] <-> xanthosine [periplasm]. xanthosine diffusion extracellular to periplasm, no gene assigned.
- H+ [periplasm] + xanthosine [periplasm] <-> H+ [cytoplasm] + xanthosine [cytoplasm]. Xanthosine transport via proton symport (periplasm), periplasmatic, no gene assigned.
- aldehydo-D-xylose [extracellular] <-> aldehydo-D-xylose [periplasm]. aldehydo-D-xylose diffusion extracellular to periplasm, no gene assigned.
- ATP [cytoplasm] + H2O [cytoplasm] + aldehydo-D-xylose [periplasm] -> ADP [cytoplasm] + H+ [cytoplasm] + phosphate [cytoplasm] + aldehydo-D-xylose [cytoplasm]. D-xylose transport via ABC system, periplasmatic, no gene assigned.

Subsystem: Transport, periplasmatic